Photosynthesis > photophosphorylation > photosystem II > LHC-II complex
Aquilegia oxysepala, MapMan bin assignment (PLAZA 5.0)

Identifier: 1.1.1.1
Parent bin: Photosynthesis > photophosphorylation > photosystem II
Child terms with annotated genes: Photosynthesis > photophosphorylation > photosystem II > LHC-II complex > component LHCb4 (1); Photosynthesis > photophosphorylation > photosystem II > LHC-II complex > component LHCb5 (1); Photosynthesis > photophosphorylation > photosystem II > LHC-II complex > component LHCb6 (1); Photosynthesis > photophosphorylation > photosystem II > LHC-II complex > component LHCq (1)

Photosynthesis > photophosphorylation > photosystem II > LHC-II complex > component LHCb4 (1):
Aqoxy2G00916

Photosynthesis > photophosphorylation > photosystem II > LHC-II complex > component LHCb5 (1):
Aqoxy5G00148

Photosynthesis > photophosphorylation > photosystem II > LHC-II complex > component LHCb6 (1):
Aqoxy5G01967

Photosynthesis > photophosphorylation > photosystem II > LHC-II complex > component LHCq (1):
Aqoxy6G03043
